Transferases: transferring nitrogenous groups (EC 2.6) in the metabolic network bigg_iLJ478 of Thermotoga maritima (strain ATCC 43589 / DSM 3109 / JCM 10099 / NBRC 100826 / MSB8)

- Ornithine transaminase (ORNTA): 2-oxoglutarate + L-ornithine => L-glutamate 5-semialdehyde + L-glutamate [cytoplasm]. Genes: TM_1785. EC 2.6.1.11
- Serine-pyruvate aminotransferase (SPTc): L-alanine + 3-hydroxypyruvate <=> pyruvate + L-serine [cytoplasm]. Genes: THEMA_07315. EC 2.6.1.51
- Phenylalanine transaminase (PHETA1): 2-oxoglutarate + L-phenylalanine <=> 3-phenylpyruvate + L-glutamate [cytoplasm]. Genes: TM_1255 or TM_1040 or TM_1698. EC 2.6.1.1, 2.6.1.9
- 3-sulfino-alanine transaminase (irreversible) (3SALATAi): 3-sulfino-L-alanine + 2-oxoglutarate => 3-sulfinopyruvate + L-glutamate [cytoplasm]. Genes: TM_1255 or TM_1698. EC 2.6.1.1
- Cysteine transaminase (CYSTA): 2-oxo-3-sulfanylpropanoate + L-glutamate <=> 2-oxoglutarate + L-cysteine [cytoplasm]. Genes: TM_1255 or TM_1698. EC 2.6.1.1
- Tyrosine transaminase (TYRTA): 2-oxoglutarate + L-tyrosine <=> 3-(4-hydroxyphenyl)pyruvate + L-glutamate [cytoplasm]. Genes: TM_1255 or TM_1040 or TM_1698. EC 2.6.1.1, 2.6.1.9
- Glutamine-fructose-6-phosphate transaminase (GF6PTA): beta-D-fructose 6-phosphate + L-glutamine => alpha-D-glucosamine 6-phosphate + L-glutamate [cytoplasm]. Genes: TM_0148. EC 2.6.1.16
- L erythro 4 Hydroxyglutamate2 oxoglutarate aminotransferase (EHGLAT): 2-oxoglutarate + (4S)-4-hydroxy-L-glutamate => 4-hydroxy-2-oxoglutarate + L-glutamate [cytoplasm]. Genes: TM_1255 or TM_1698. EC 2.6.1.23
- Isoleucine transaminase (ILETA): 3-methyl-2-oxopentanoate + L-glutamate <=> L-isoleucine + 2-oxoglutarate [cytoplasm]. Genes: TM_0831. EC 2.6.1.42
- Aspartate transaminase (ASPTA): L-aspartate + 2-oxoglutarate <=> oxaloacetate + L-glutamate [cytoplasm]. Genes: TM_1255 or TM_1698. EC 2.6.1.1
- Leucine transaminase (LEUTA): L-leucine + 2-oxoglutarate <=> 4-methyl-2-oxopentanoate + L-glutamate [cytoplasm]. Genes: TM_0831. EC 2.6.1.42
- L-Cysteate:2-oxoglutarate aminotransferase (LCYSTAT): 2-oxoglutarate + L-cysteate <=> 3-sulfopyruvate + L-glutamate [cytoplasm]. Genes: TM_1255 or TM_1698. EC 2.6.1.1
- Acetylornithine transaminase (ACOTA): N-acetyl-L-glutamate 5-semialdehyde + L-glutamate <=> 2-oxoglutarate + N(2)-acetyl-L-ornithine [cytoplasm]. Genes: TM_1785. EC 2.6.1.11
- E N-acetyl-L,L-diaminopimelate aminotransferase (ADAPAT): 2-oxoglutarate + N-acetyl-(2S,6S)-2,6-diaminopimelate <=> L-2-acetamido-6-oxoheptanedioate + L-glutamate [cytoplasm]. Genes: TM_1785. EC 2.6.1.-
- 4-amino-4-deoxychorismate synthase (ADCS): chorismate + L-glutamine => 4-amino-4-deoxychorismate + L-glutamate [cytoplasm]. EC 2.6.1.85
- Histidinol-phosphate transaminase (HSTPT): 2-oxoglutarate + L-histidinol phosphate <=> 3-(imidazol-4-yl)-2-oxopropyl phosphate + L-glutamate [cytoplasm]. Genes: TM_1040. EC 2.6.1.9
- E L-alanine-alpha-keto acid aminotransferase (ASPTA6): L-alanine + oxaloacetate <=> L-aspartate + pyruvate [cytoplasm]. Genes: THEMA_07315. EC 2.6.1.12
- Valine transaminase (VALTA): L-valine + 2-oxoglutarate <=> 3-methyl-2-oxobutanoate + L-glutamate [cytoplasm]. Genes: TM_0831. EC 2.6.1.42
